Multi-process regulation > circadian clock system > evening element regulation > Evening Complex (EC) > component ELF4
Carpinus fangiana, MapMan bin assignment (PLAZA 5.0)

Identifier: 27.1.6.3.3
Parent bin: Multi-process regulation > circadian clock system > evening element regulation > Evening Complex (EC)

Genes assigned to this bin (2):
- Cfa001321
- Cfa003024
